Organism: Aliiroseovarius sediminilitoris. Proteins placed by automatic annotation (unreviewed entries).

Sub-pathway: UDP from UMP (UMPK route)
Step 1 of 1: UMP kinase (EC 2.7.4.22). Genes: pyrH (SAMN05444851_1831, A0A1I0PRE5)
  UMP + ATP = UDP + ADP [RHEA:24400]

Sub-pathway: CTP from UDP
Step 2 of 2: CTP synthase (glutamine hydrolyzing) (EC 6.3.4.2). Genes: pyrG (SAMN05444851_1312, A0A1I0P3Q8)
  UTP + L-glutamine + ATP + H2O = CTP + L-glutamate + ADP + phosphate + 2 H(+) [RHEA:26426]
  UTP + NH4(+) + ATP = CTP + ADP + phosphate + 2 H(+) [RHEA:16597]
  L-glutamine + H2O = L-glutamate + NH4(+) [RHEA:15889]

Pathway: CTP biosynthesis via de novo pathway (pyrimidine metabolism) in Aliiroseovarius sediminilitoris.
